Organism: Eucalyptus grandis
Source: MapMan bin assignment (PLAZA 5.0)

Genes assigned to this bin (1):
- LOC104450478 (ubiquitin-fold modifier 1)

MapMan bin: Protein homeostasis > ubiquitin-proteasome system > ubiquitin-fold protein conjugation > UFM conjugation > ubiquitin-fold protein (UFM)
Identifier: 19.2.2.6.1
Parent bin: Protein homeostasis > ubiquitin-proteasome system > ubiquitin-fold protein conjugation > UFM conjugation
